A KEGG organism pathway
Organism: Brettanomyces nanus (Eukaryotes > Fungi > Ascomycetes > Pichiomycetes)
Genes are placed on KEGG's reference pathway by orthology. The organism may not use every step.

Genes:
- FOA43_000394: uncharacterized protein [K10413]
- FOA43_004325: uncharacterized protein [K10415]
- FOA43_001705: uncharacterized protein [K10418]
- FOA43_000166: uncharacterized protein [K04648]
- FOA43_003126: uncharacterized protein [K16575]
- FOA43_003037: uncharacterized protein [K16576]
- FOA43_001320: uncharacterized protein [K10364]
- FOA43_000073: uncharacterized protein [K10365]
- TUB1 (FOA43_003041): alpha-tubulin [K07374]
- TUB2 (FOA43_004615): Tubulin beta chain (Beta tubulin) [K07375]
- FOA43_001052: uncharacterized protein [K10389]
- FOA43_002179: uncharacterized protein [K10396; EC 5.6.1.3]
- FOA43_003982: uncharacterized protein [K10398]
- FOA43_004205: uncharacterized protein [K11498]
- FOA43_004505: uncharacterized protein [K10401]
- FOA43_002613: uncharacterized protein [K10405; EC 5.6.1.4]
- MYO5 (FOA43_004395): myosin I [K10356]
- FOA43_004371: uncharacterized protein [K10357]
- FOA43_004175: uncharacterized protein [K10352]
- FOA43_001636: uncharacterized protein [K10355]
- FOA43_004726: uncharacterized protein [K17945]

The pathway described above: Motor proteins - Brettanomyces nanus
KEGG pathway bnn04814
Class: Cellular Processes > Cell motility
